One subsystem of EMBL GEMs Paenibacillus chitinolyticus NBRC 15660, a genome-scale metabolic model of Paenibacillus chitinolyticus NBRC 15660: 4 reactions and 7 genes.
The model file names no subsystems; reactions are grouped by the subsystem or pathway that their identifiers have in BiGG, VMH, KEGG or MetaCyc, so a group may be only a fragment of its pathway.

1. Methylglyoxal synthase, EC 4.2.3.3
   Dihydroxyacetone phosphate -> Methylglyoxal + Phosphate  (cytosol)
   Genes: WP_042228405.1 or PC41400_RS00640 (can also be spontaneous)

2. Aldose reductase (methylglyoxal), EC 1.1.1.-
   H+ + Methylglyoxal + NADPH -> Acetol + NADP+  (cytosol)
   Genes: mgrA or PC41400_RS08130

3. Lactoylglutathione lyase, EC 4.4.1.5
   Reduced glutathione + Methylglyoxal -> (R)-S-Lactoylglutathione  (cytosol)
   Genes: PC41400_RS22455

4. Hydroxyacylglutathione hydrolase, EC 3.1.2.6
   H2O + (R)-S-Lactoylglutathione -> Reduced glutathione + H+ + D-Lactate  (cytosol)
   Genes: PC41400_RS22415 or PC41400_RS26105

Subsystem: Methylglyoxal Metabolism